Pentose and glucuronate interconversions - Geobacillus thermoleovorans KCTC 3570
KEGG pathway gtk00040
Organism: Geobacillus thermoleovorans KCTC 3570 (Prokaryotes > Bacteria > Bacilli > Geobacillus)
Genes are placed on KEGG's reference pathway by orthology. The organism may not use every step.
Class: Metabolism > Carbohydrate metabolism

## Reactions
* UDP-glucose <=> UDP-glucuronate. UDP-glucose + H2O + 2 NAD+ <=> UDP-glucuronate + 2 NADH + 2 H+ (R00286, EC 1.1.1.22). Catalysed by UDPglucose 6-dehydrogenase: GT3570_04100, GT3570_15950.
* Xylitol <=> D-Xylulose. Xylitol + NAD+ <=> D-Xylulose + NADH + H+ (R01896, EC 1.1.1.14). Catalysed by L-iditol 2-dehydrogenase: GT3570_09645.
* D-Xylulose <=> D-Xylulose 5-phosphate. ATP + D-Xylulose <=> ADP + D-Xylulose 5-phosphate (R01639, EC 2.7.1.17). Catalysed by xylulokinase: GT3570_08925.
* D-Glucose 1-phosphate => UDP-glucose. UTP + D-Glucose 1-phosphate <=> Diphosphate + UDP-glucose (R00289, EC 2.7.7.9). Catalysed by UTP--glucose-1-phosphate uridylyltransferase: GT3570_16025.
* D-Xylose => D-Xylonolactone. D-Xylose + NAD+ <=> D-Xylonolactone + NADH + H+ (R01429, EC 1.1.1.121, 1.1.1.175). Catalysed by D-xylose 1-dehydrogenase (NADP+, D-xylono-1,5-lactone-forming): GT3570_08940.
* 2,5-Dioxopentanoate => 2-Oxoglutarate. 2,5-Dioxopentanoate + NAD+ + H2O <=> 2-Oxoglutarate + NADH + H+ (R11768, EC 1.2.1.-). Catalysed by alpha-ketoglutaric semialdehyde dehydrogenase: GT3570_06760, GT3570_01865.
* D-Xylose => D-Xylonolactone. D-Xylose + NADP+ <=> D-Xylonolactone + NADPH + H+ (R01430, EC 1.1.1.179). Catalysed by D-xylose 1-dehydrogenase (NADP+, D-xylono-1,5-lactone-forming): GT3570_08940.
* D-Xylose <=> D-Xylulose (R01432, EC 5.3.1.5). Catalysed by xylose isomerase: GT3570_08930.
* D-Ribulose 5-phosphate <=> D-Xylulose 5-phosphate (R01529, EC 5.1.3.1). Catalysed by ribulose-phosphate 3-epimerase: GT3570_05530.
